Complement-mediated inflammation of pulmonary alveolus in COVID-19 (hypothetical pathway)
Organism: Equus caballus. WikiPathways WP5148.
This pathway was inferred from Homo sapiens pathway WP5148.gpml (WP5148_r139316) with a 100.0% conversion rate.
Classified as: type II pneumocyte; COVID-19; granulocyte; endothelial cell; monocyte; lectin complement pathway; epithelial cell of alveolus of lung; neutrophil

Hypothetical pathway for complement-mediated inflammation of the pulmonary alveolus in COVID-19.
AEC‐II=Type II alveolar epithelial cell, EC=endothelial cells and MC=monocytes.

Steps of the pathway:
- Viral glycans stimulates SARS-CoV-2
- SARS-CoV-2 binds ACE2
- cell -> (COLEC11, FCN1 (LOC100069029)) (dashed line)
- (COLEC11, FCN1 (LOC100069029)) binds MASP2
- MASP2 stimulates [Complement activation]
- [Complement activation] stimulates C3
- [Complement activation] stimulates C5
- [Complement activation] stimulates C6:C5:C7:C8A:C9 complex
- C3 binds C3AR1
- C5 binds C5AR1
- cell => cell
- cell stimulates Cytokine storm
- MASP2 stimulates [Coagulaton activation]

Also drawn, without a connecting line: C5AR1; C3AR1

Gene products (12): C6, C5, ACE2, MASP2, C7, C8A, C3, C3AR1, C5AR1, COLEC11, LOC100069029, C9

Linked pathways: Coagulaton activation; Complement activation
Diagram labels: Tissue lectin; Inflammatory macrophage; Alveolar space; Granulocyte; Pulmonary alveolar type 2 cell; Alveolar epithelium; Membrane attack complex; Monocyte; Capillary endothelium; Endothelial cell; Blood lectin
Notes on components:
- C5: "C5b" in source
References:
- Polycarpou A et al. (2020) Rationale for targeting complement in COVID-19. EMBO Mol Med. PMID 32559343